EMBL GEMs Aestuariivita boseongensis BS B2, a genome-scale metabolic model of Aestuariivita boseongensis BS B2: subsystems with one or two reactions
The model file names no subsystems; reactions are grouped by the subsystem or pathway that their identifiers have in BiGG, VMH, KEGG or MetaCyc, so a group may be only a fragment of its pathway.

Benzoate degradation
- Coenzyme A + 3-Oxoadipyl-CoA → Acetyl-CoA + Succinyl-CoA in the cytosol. 3-oxoadipyl-CoA thiolase (EC 2.3.1.174), encoded by WP_050927983.1 or WP_050931886.1.

Urea cycle and metabolism of amino groups
- 4-Aminobutanal + H2O + Nicotinamide adenine dinucleotide phosphate → 4-Aminobutanoate + 2 H+ + Nicotinamide adenine dinucleotide phosphate - reduced in the cytosol. 4-Aminobutyraldehyde:NAD+ oxidoreductase (EC 1.2.1.3), encoded by WP_050929211.1.

Propanoate metabolism
- ATP + Coenzyme A + Propionate (n-C3:0) → AMP + Propanoyl-CoA + Diphosphate in the cytosol. Acetyl-CoA synthase (propionate) (EC 6.2.1.17), encoded by WP_050930485.1 or WP_050931646.1.
- ATP + Bicarbonate + Propanoyl-CoA → ADP + H+ + (S)-Methylmalonyl-CoA + Phosphate in the cytosol. Propionyl-CoA carboxylase (EC 6.4.1.3), encoded by WP_050929355.1.

Nucleotide Metabolism
- AMP + Inorganic triphosphate ⇌ ADP + Diphosphate in the cytosol. Adenylate kinase (Inorganic triphosphate) (EC 2.7.4.3), encoded by WP_050929704.1 or WP_050931346.1.
- ATP + Ammonium + UTP → ADP + CTP + 2 H+ + Phosphate in the cytosol. CTP synthase  NH3 (EC 6.3.4.2), encoded by WP_050931472.1.

Nucleotides
- DAMP + DATP ⇌ 2 DADP in the cytosol. Adenylate kinase (d form), encoded by WP_050931346.1.
- ATP + H+ + Sulfate → Adenosine 5'-phosphosulfate + Diphosphate in the cytosol. Sulfate adenylyltransferase (EC 2.7.7.4), encoded by WP_050930462.1.

Purine metabolism (De novo)
- 5-amino-1-(5-phospho-D-ribosyl)imidazole + ATP + CO2 + H2O → 5-amino-1-(5-phospho-D-ribosyl)imidazole-4-carboxylate + ADP + 2 H+ + Phosphate in the cytosol. Phosphoribosylaminoimidazole carboxylase  ATP dependent, encoded by WP_050928254.1 and WP_050928255.1.

Amino Acid Metabolism
- L-Alanine + H2O + Nicotinamide adenine dinucleotide → H+ + Nicotinamide adenine dinucleotide - reduced + Ammonium + Pyruvate in the cytosol. L-alanine dehydrogenase (EC 1.4.1.1), encoded by WP_050927870.1.
- N2-Acetyl-L-ornithine + L-Glutamate ⇌ N-Acetyl-L-glutamate + Ornithine in the cytosol. Ornithine transacetylase (EC 2.3.1.35), encoded by WP_050928497.1 or WP_050928935.1.

Stickland Reaction
- 2-Oxoglutarate + D-Alanine ⇌ D-Glutamate + Pyruvate in the cytosol. D-alanine transaminase (EC 2.6.1.21), encoded by WP_050927891.1.

Glycerolipid metabolism
- D-Glyceraldehyde + H+ + Nicotinamide adenine dinucleotide phosphate - reduced → Glycerol + Nicotinamide adenine dinucleotide phosphate in the cytosol. Alcohol dehydrogenase  glycerol  NADP (EC 1.1.1.72), encoded by WP_050931414.1.
- D-Glyceraldehyde + H2O + Nicotinamide adenine dinucleotide → (R)-Glycerate + 2 H+ + Nicotinamide adenine dinucleotide - reduced in the cytosol. D-Glyceraldehyde dehydrogenase (EC 1.2.1.3), encoded by WP_050929211.1.

Redox Metabolism
- Formaldehyde + H2O + Nicotinamide adenine dinucleotide → Formate + 2 H+ + Nicotinamide adenine dinucleotide - reduced in the cytosol. Aldehyde dehydrogenase  formaldehyde  NAD (EC 1.2.1.46), encoded by WP_050928189.1 or WP_050929211.1.

ATP-driven transport
- ATP [cytosol] + H2O [cytosol] + L-Asparagine [extracellular space] → ADP [cytosol] + L-Asparagine [cytosol] + H+ [cytosol] + Phosphate [cytosol]. L-asparagine transport via ABC system, no gene assigned.

Alternate Carbon and Nitrogen source, Amines and Polyamines Metabolism
- Betaine aldehyde + H2O + Nicotinamide adenine dinucleotide phosphate → Glycine betaine + 2 H+ + Nicotinamide adenine dinucleotide phosphate - reduced in the cytosol. Betaine-aldehyde dehydrogenase (EC 1.2.1.8), encoded by WP_050930474.1.
- H2O + Choline sulfate → Choline + H+ + Sulfate in the cytosol. CHOLINE-SULFATASE-RXN (EC 3.1.6.6), encoded by WP_050929392.1.

Butanoate metabolism
- Nicotinamide adenine dinucleotide + R R 2 3 Butanediol ⇌ H+ + Nicotinamide adenine dinucleotide - reduced + R Acetoin in the cytosol. R R  butanediol dehydrogenase (EC 1.1.1.4), encoded by WP_050927638.1.
- CO2 + H2O ⇌ H+ + Bicarbonate in the cytosol. HCO3 equilibration reaction (EC 4.2.1.1), encoded by WP_050927977.1 or WP_050930779.1 (can also be spontaneous).

Glycerolipid Synthesis
- H2O + CDP-Diacylglycerol Hp specific → CMP + 2 H+ + Phosphatidic acid Hp specific in the cytosol. CDAPPA HP (EC 3.6.1.26), no gene assigned.
- CTP + H+ + Phosphatidic acid Hp specific ⇌ Diphosphate + CDP-Diacylglycerol Hp specific in the cytosol. DASYN HP (EC 2.7.7.41), encoded by WP_050927788.1.

Pyrimidine metabolism
- CTP + H+ + H2O → Ammonium + UTP in the cytosol. DCTP deaminase (EC 3.5.4.13), encoded by WP_050930045.1.
- DUMP + H+ + 5,10-Methylenetetrahydrofolate + Nicotinamide adenine dinucleotide phosphate - reduced → DTMP + Nicotinamide adenine dinucleotide phosphate + 5,6,7,8-Tetrahydrofolate in the cytosol. Thymidylate synthase (FAD dependent) (EC 2.1.1.148), encoded by WP_050931736.1.

Folate biosynthesis
- Dihydroneopterin → Glycolaldehyde + 2 Amino 4 hydroxy 6 hydroxymethyl 7 8 dihydropteridine in the cytosol. Dihydroneopterin aldolase, no gene assigned.
- 4-Aminobenzoate + 2 Amino 4 hydroxy 6 hydroxymethyl 7 8 dihydropteridine → Dihydropteroate + H2O in the cytosol. Dihydropteroate synthase, encoded by WP_050931404.1.

Phenylacetyl-CoA pathway
- Coenzyme A + 2 H2O + 1,2-Dihydroxy-1,2-dihydrophenylacetyl-CoA → (3S)-3-Hydroxyadipyl-CoA + Acetyl-CoA + H+ + H2 in the cytosol. 1,2-Dihydroxy-1,2-dihydrophenylacetyl-CoA Hydratase/Isomerase/Ketothiolase complex, encoded by WP_050927981.1 and WP_050927983.1 and WP_050931937.1.

Riboflavin metabolism
- GTP + 3 H2O → Formate + 2 H+ + Diphosphate + 2 5 Diamino 6 hydroxy 4 5 phosphoribosylamino pyrimidine in the cytosol. GTP cyclohydrolase II, encoded by WP_050930244.1 or WP_050932001.1.
- H+ + H2O + 2 5 Diamino 6 hydroxy 4 5 phosphoribosylamino pyrimidine → 5-Amino-6-(5'-phosphoribosylamino)uracil + Ammonium in the cytosol. Diaminohydroxyphosphoribosylaminopyrimidine deaminase, encoded by WP_050930280.1.

Fatty Acid Metabolism
- 3 H+ + Malonyl-CoA + 2 Nicotinamide adenine dinucleotide phosphate - reduced + Octadecanoate (n-C18:0) → CO2 + Coenzyme A + H2O + 2 Nicotinamide adenine dinucleotide phosphate + Arachidic acid in the cytosol. FAS200, no gene assigned.

Methane metabolism
- Formate + Nicotinamide adenine dinucleotide → CO2 + Nicotinamide adenine dinucleotide - reduced in the cytosol. Formate dehydrogenase (EC 1.2.1.2), encoded by (WP_050929229.1 and WP_050929312.1) or (WP_050929229.1 and WP_050929923.1) or (WP_050929312.1 and WP_082181840.1).

Wood Ljungadhl Pathway
- CO2 + H+ + Ferredoxin (reduced form 4:2) → Formate + Ferredoxin (oxidized form 4:2) in the cytosol. Formate Dehydrogenase(Ferredoxin dependent), encoded by WP_050929229.1.

Phosphate and sulfur
- O2 + Taurine + Flavin mononucleotide reduced → FMN + H+ + H2O + Sulfite + Aminoacetaldehyde in the cytosol. FMN dependent monooxygenase  taurine, no gene assigned.

Membrane bioenergetics
- FMN + H+ + Nicotinamide adenine dinucleotide phosphate - reduced → Nicotinamide adenine dinucleotide phosphate + Flavin mononucleotide reduced in the cytosol. FMN reductase  NADPH dependent, no gene assigned.

Glycolysis
- Flavin adenine dinucleotide oxidized [cytosol] + D-Gluconate [periplasm] ⇌ Flavin adenine dinucleotide reduced [cytosol] + 2-Dehydro-D-gluconate [periplasm]. GADktpp (EC 1.1.99.3), no gene assigned.

One carbon pool by folate
- 5,6,7,8-Tetrahydrofolate + S Aminomethyldihydrolipoylprotein → 5,10-Methylenetetrahydrofolate + Ammonium + Dihydrolipolprotein in the cytosol. Glycine cleavage complex (EC 2.1.2.10), encoded by WP_050927720.1 or WP_050928330.1.

Galactose metabolism
- H2O + Tryptophanyl-beta-D-glucuronide → D-Glucuronate + H+ + L-Tryptophan in the cytosol. Beta-glucuronidase (tryptophanyl), no gene assigned.
- L-Tryptophan + UDP-D-glucuronate ⇌ UDP + Tryptophanyl-beta-D-glucuronide in the cytosol. Glucuronosyltransferase (tryptophanyl), no gene assigned.

Glyoxylate Metabolism
- Glyoxylate + H+ + Nicotinamide adenine dinucleotide - reduced → Glycolate + Nicotinamide adenine dinucleotide in the cytosol. Glycolate dehydrogenase (NAD) (EC 1.1.1.79), encoded by WP_050929084.1 or WP_050930445.1 or WP_050931576.1.
- Glyoxylate + H+ + Nicotinamide adenine dinucleotide phosphate - reduced → Glycolate + Nicotinamide adenine dinucleotide phosphate in the cytosol. Glycolate dehydrogenase (NADP) (EC 1.1.1.79), encoded by WP_050929084.1 or WP_050930445.1.

Purine metabolism
- Guanosine + H2O → Guanine + D-Ribose in the cytosol. Gnnuc (EC 3.2.2.8), encoded by WP_050928501.1.

Glutathione metabolism
- 2 Reduced glutathione + Hydrogen peroxide → Oxidized glutathione + 2 H2O in the cytosol. Glutathione peridoxase (EC 1.11.1.9), encoded by WP_050929616.1.
- ATP + 2 H2O + 5-Oxoproline → ADP + L-Glutamate + H+ + Phosphate in the cytosol. 5-Oxoproline amidohydrolase (ATP-hydrolysing) (ir) (EC 3.5.2.9), encoded by WP_050931699.1 or WP_050931700.1.

Putative Transporters
- 3-hydroxycinnamic acid [extracellular space] + H+ [extracellular space] ⇌ 3-hydroxycinnamic acid [cytosol] + H+ [cytosol]. 3-hydroxycinnamic acid transport via proton symport, reversible, no gene assigned.

Terpenoid backbone biosynthesis
- Hydroxymethylglutaryl CoA → Acetoacetate + Acetyl-CoA in the cytosol. Hydroxymethylglutaryl-CoA lyase (EC 4.1.3.4), encoded by WP_050928100.1.

Fatty acid elongation
- Acetyl-CoA + 20 H+ + 7 Malonyl-CoA + 14 Nicotinamide adenine dinucleotide phosphate - reduced → 7 CO2 + 8 Coenzyme A + 6 H2O + Hexadecanoate (n-C16:0) + 14 Nicotinamide adenine dinucleotide phosphate in the cytosol. B-ketoacyl synthetase (palmitate, n-C16:0) (EC 2.3.1.85), encoded by WP_050930047.1 and WP_050931709.1.

Channel-type facilitator
- Potassium [cytosol] + H+ [extracellular space] → H+ [cytosol] + Potassium [extracellular space]. Potassium transport out via proton antiport, encoded by WP_050927809.1 or WP_050927811.1 or WP_050929900.1 or WP_050929903.1 or WP_050929904.1 or WP_082181797.1.

Inositol phosphate metabolism
- D-Glucose 6-phosphate → 1D-myo-Inositol 1-phosphate in the cytosol. Myo Inositol 1 phosphate synthase (EC 5.5.1.4), encoded by WP_050927958.1 or WP_050928239.1.

1 2 Propanediol Catabolism
- Coenzyme A + Nicotinamide adenine dinucleotide + Propanal ⇌ H+ + Nicotinamide adenine dinucleotide - reduced + Propanoyl-CoA in the cytosol. Methylmalonate-semialdehyde dehydrogenase (propanol) (EC 1.2.1.87), encoded by WP_050930891.1.

Inositol Metabolism
- Coenzyme A + Malonate semialdehyde + Nicotinamide adenine dinucleotide → Acetyl-CoA + CO2 + Nicotinamide adenine dinucleotide - reduced in the cytosol. Methylmalonate-semialdehyde dehydrogenase (malonic semialdehyde) (EC 1.2.1.27), encoded by WP_050930891.1.

Energy Metabolism
- 3 H+ [cytosol] + Nicotinamide adenine dinucleotide - reduced [cytosol] + Ubiquinone [cytosol] → Nicotinamide adenine dinucleotide [cytosol] + 2 H+ [extracellular space] + Ubiquinol [cytosol]. NADH dehydrogenase, encoded by WP_050931822.1.
- Flavin adenine dinucleotide reduced + Ubiquinone → Flavin adenine dinucleotide oxidized + Ubiquinol in the cytosol. Succinate dehydrogenase cytochrome b, encoded by WP_050930441.1.

Other
- H+ + Ammonia ⇌ Ammonium in the cytosol. Ammomnium proton dissociation, spontaneous (no gene).

Biomass and maintenance functions
- ATP + H2O → ADP + H+ + Phosphate in the cytosol. Nucleoside-triphosphatase (ATP) (EC 3.6.4.9), encoded by WP_050928975.1 or WP_050932023.1.
- ATP + H2O → ADP + H+ + Phosphate in the cytosol. ATP maintenance requirement (EC 3.6.1.15, 3.6.1.3, 3.6.1.5), spontaneous (no gene).

Gluconeogenesis
- H+ + Pyruvate + Lipoamide → CO2 + S-Acetyldihydrolipoamide in the cytosol. Pyruvate dehydrogenase (lipoamide) (EC 1.2.4.1), encoded by WP_050930920.1.
- Coenzyme A + S-Acetyldihydrolipoamide ⇌ Acetyl-CoA + Dihydrolipoamide in the cytosol. Pyruvate dehydrogenase (dihydrolipoamide) reversible (EC 2.3.1.12), no gene assigned.

Phenylalanine metabolism
- H2 + O2 + Phenylacetyl-CoA → 1,2-Dihydroxy-1,2-dihydrophenylacetyl-CoA in the cytosol. Phenylacetyl-CoA oxygenase/reductase, encoded by (WP_050929632.1 and WP_050929633.1 and WP_050929634.1 and WP_050929635.1 and WP_050929636.1) or (WP_050929632.1 and WP_050929634.1 and WP_050929635.1 and WP_050929636.1 and WP_050931277.1).

Respiration
- ATP + Diphosphate → ADP + Inorganic triphosphate in the cytosol. Polyphosphate kinase, encoded by WP_050929367.1 or WP_050929788.1.
- ATP + Phosphate → ADP + Diphosphate in the cytosol. Polyphosphate kinase, encoded by WP_050929788.1.

Vitamin B6 metabolism
- O2 + Pyridoxine → Hydrogen peroxide + Pyridoxal in the cytosol. Pyridoxine oxidase (EC 1.4.3.5), encoded by WP_050928510.1.

Pyridoxine Metabolism
- 2 Hydrogen peroxide + Pyridoxamine → 2 H2O + Ammonium + 0.5 O2 + Pyridoxal in the cytosol. Pyridoxal oxidase (EC 1.4.3.5), encoded by WP_050928510.1.

Secondary transporters
- H+ [extracellular space] + D-Sorbitol [extracellular space] → H+ [cytosol] + D-Sorbitol [cytosol]. D sorbitol transport in via proton symport, no gene assigned.

Alanine, aspartate and glutamate metabolism
- Pyruvate + L-Serine ⇌ L-Alanine + Hydroxypyruvate in the cytosol. Serine-pyruvate aminotransferase (EC 2.6.1.51), encoded by WP_050928982.1 or WP_050931409.1.

Oxidoreduction of electron transfer metabolites
- H+ + Nicotinamide adenine dinucleotide phosphate - reduced + Succinyl-CoA ⇌ Coenzyme A + Nicotinamide adenine dinucleotide phosphate + Succinic semialdehyde in the cytosol. Succinyl-coA reductase (NADPH) (EC 1.2.1.76), encoded by WP_050927927.1.

SUCC transport
- ATP [cytosol] + H2O [cytosol] + Succinate [extracellular space] → ADP [cytosol] + H+ [cytosol] + Phosphate [cytosol] + Succinate [cytosol]. Succinate transport via ABC system, encoded by WP_050931784.1.

Cofactor and Prosthetic Group Metabolism
- Hydrogen peroxide + Reduced thioredoxin → 2 H2O + Oxidized thioredoxin in the cytosol. Hydrogen peroxide reductase (thioredoxin) (EC 1.11.1.16), encoded by (WP_050928792.1 and WP_050932098.1) or (WP_050931917.1 and WP_050932098.1).

Thiamine metabolism
- H2O + Thiamin → 4-Amino-5-hydroxymethyl-2-methylpyrimidine + 4-Methyl-5-(2-hydroxyethyl)-thiazole + H+ in the cytosol. Thiaminase (EC 3.5.99.2), no gene assigned.

Tryptophan metabolism
- 2-Oxoglutarate + L-Tryptophan ⇌ L-Glutamate + Indolepyruvate in the cytosol. Tryptophan transaminase (EC 2.6.1.27), encoded by WP_050927919.1 or WP_050928516.1 or WP_050930486.1 or WP_050930493.1 or WP_050931765.1.

UREA CYCLE
- 2 H+ + H2O + Urea → CO2 + 2 Ammonium in the cytosol. Urease (EC 3.5.1.5), encoded by (WP_050929245.1 and WP_050929246.1 and WP_050929249.1) or (WP_050929245.1 and WP_050929246.1 and WP_050929249.1 and WP_050929252.1 and WP_050929253.1 and WP_050929255.1 and WP_050929311.1).

Transport, ABC system
- ATP [cytosol] + H2O [cytosol] + Urea [periplasm] → ADP [cytosol] + H+ [cytosol] + Phosphate [cytosol] + Urea [cytosol]. Urea transport via ABC system (periplasm), encoded by WP_050927502.1 and WP_050927506.1 and WP_050927508.1 and WP_050927510.1 and WP_050930978.1.